Nonribosomal peptide structures - Lacticaseibacillus casei 12A
KEGG pathway lcx01054
Organism: Lacticaseibacillus casei 12A (Prokaryotes > Bacteria > Bacilli > Lacticaseibacillus)
The steps and any description are KEGG's general ones. This genome's genes are matched to them by orthology.
Class: Metabolism > Metabolism of terpenoids and polyketides

[Genes]
- LCA12A_1166: aspartate racemase [K01779; EC 5.1.1.13]
